Sec pathway in gamma proteobacterium SS-5

Genome GCA_009497875.2 (Gammaproteobacteria); 8 of 9 orthologous groups present.

- SecA, Preprotein translocase subunit SecA (COG0653): D5125_07065 (QFY89260.1, 934 aa)
- SecB, Preprotein translocase subunit SecB (COG1952): D5125_11175 (QFY90001.1, 163 aa)
- SecE, Preprotein translocase subunit SecE (COG0690): D5125_00950 (QFY91021.2, 122 aa)
- SecG, Protein translocase subunit SecG (COG1314): D5125_16265 (QFY90884.1, 159 aa)
- SecY, Preprotein translocase subunit SecY (COG0201): D5125_11540 (QFY90063.1, 448 aa)
- Srp, Signal recognition particle GTPase Srp/Ffh (COG0541): D5125_10460 (QFY89882.1, 457 aa)
- FtsY, Signal recognition particle GTPase FtsY (COG0552): D5125_09985 (QFY89792.1, 445 aa)
- YidC, Membrane protein insertase Oxa1/YidC/SpoIIIJ (COG0706): D5125_07295 (QFY89305.1, 549 aa)
Not found in this genome: Oxa1 (COG1422)
